# Propanoate metabolism - Saccharomyces eubayanus
KEGG pathway seub00640
Organism: Saccharomyces eubayanus (Eukaryotes > Fungi > Ascomycetes > Saccharomycetes)
Derived from the reference map by orthology, which does not show that the pathway is active here.
Class: Metabolism > Carbohydrate metabolism

## Malonate semialdehyde pathway, propanoyl-CoA => acetyl-CoA (module M00013, partly present)
1) Propanoyl-CoA <=> Propenoyl-CoA. Propanoyl-CoA + Oxygen <=> Propenoyl-CoA + Hydrogen peroxide (R12356, EC 1.3.3.6). Catalysed by acyl-CoA oxidase: DI49_1773.
2) Propenoyl-CoA <=> 3-Hydroxypropionyl-CoA. 3-Hydroxypropionyl-CoA <=> Propenoyl-CoA + H2O (R03045, EC 4.2.1.-). Catalysed by multifunctional beta-oxidation protein: DI49_3381.
3) 3-Hydroxypropionyl-CoA => 3-Hydroxypropanoate. 3-Hydroxypropanoate + CoA <=> 3-Hydroxypropionyl-CoA + H2O (R03158, EC 3.1.2.4). Catalysed by 3-hydroxyisobutyryl-CoA hydrolase: DI49_0234.
4) 3-Hydroxypropanoate <=> 3-Oxopropanoate. Reaction R01608. No gene is listed for this step.
5) 3-Oxopropanoate => Acetyl-CoA. Reaction R00705 or R00706. No gene is listed for this step.

## Further reactions
Propanoyl-CoA <=> Propionyladenylate. Propionyladenylate + CoA <=> AMP + Propanoyl-CoA (R00926, EC 6.2.1.1). Catalysed by acetyl-CoA synthetase: DI49_3678, DI49_0009.
Propionyladenylate <=> Propanoate. ATP + Propanoate <=> Diphosphate + Propionyladenylate (R01354, EC 6.2.1.1). Catalysed by acetyl-CoA synthetase: DI49_3678, DI49_0009.
Enzyme N6-(dihydrolipoyl)lysine => Enzyme N6-(lipoyl)lysine. Enzyme N6-(dihydrolipoyl)lysine + NAD+ <=> Enzyme N6-(lipoyl)lysine + NADH + H+ (R07618, EC 1.8.1.4). Catalysed by dihydrolipoyl dehydrogenase: DI49_1636.
beta-Alanine <=> 3-Oxopropanoate. beta-Alanine + 2-Oxoglutarate <=> 3-Oxopropanoate + L-Glutamate (R00908, EC 2.6.1.19). Catalysed by 4-aminobutyrate aminotransferase / (S)-3-amino-2-methylpropionate transaminase: DI49_1982.
Acetyl-CoA => Malonyl-CoA. ATP + Acetyl-CoA + HCO3- <=> ADP + Orthophosphate + Malonyl-CoA (R00742, EC 6.4.1.2). Catalysed by acetyl-CoA carboxylase / biotin carboxylase 1: DI49_4291, DI49_4751.
Succinate <=> Succinyl-CoA. GTP + Succinate + CoA <=> GDP + Orthophosphate + Succinyl-CoA (R00432, EC 6.2.1.4). Catalysed by succinyl-CoA synthetase alpha subunit: DI49_4976; succinyl-CoA synthetase beta subunit: DI49_2207.
(S)-Lactaldehyde <=> Methylglyoxal. (S)-Lactaldehyde + NADP+ <=> Methylglyoxal + NADPH + H+ (R02260, EC 1.1.1.283). Catalysed by NADPH-dependent methylglyoxal reductase: DI49_2258.
